Pathway: Riboflavin metabolism - Thalassotalea fonticola
KEGG pathway tft00740
Organism: Thalassotalea fonticola (Prokaryotes > Bacteria > other Gammaproteobacteria > Thalassotalea)
Genes are placed on KEGG's reference pathway by orthology. The organism may not use every step.
Only part of this genome's gene assignments is listed here.
Class: Metabolism > Metabolism of cofactors and vitamins

## Riboflavin biosynthesis, plants and bacteria, GTP => riboflavin/FMN/FAD (module M00125, complete in this genome)
1. GTP => 2,5-Diamino-6-(5-phospho-D-ribosylamino)pyrimidin-4(3H)-one. GTP + 4 H2O <=> Formate + 2,5-Diamino-6-(5-phospho-D-ribosylamino)pyrimidin-4(3H)-one + 2 Orthophosphate (R00425, EC 3.5.4.25). Catalysed by 3,4-dihydroxy 2-butanone 4-phosphate synthase / GTP cyclohydrolase II: ribBA (RI844_19005).
2. 2,5-Diamino-6-(5-phospho-D-ribosylamino)pyrimidin-4(3H)-one => 5-Amino-6-(5'-phosphoribosylamino)uracil. 2,5-Diamino-6-(5-phospho-D-ribosylamino)pyrimidin-4(3H)-one + H2O <=> 5-Amino-6-(5'-phosphoribosylamino)uracil + Ammonia (R03459, EC 3.5.4.26). Catalysed by diaminohydroxyphosphoribosylaminopyrimidine deaminase / 5-amino-6-(5-phosphoribosylamino)uracil reductase: ribD (RI844_18995).
3. 5-Amino-6-(5'-phosphoribosylamino)uracil => 5-Amino-6-(5'-phospho-D-ribitylamino)uracil. 5-Amino-6-(5'-phospho-D-ribitylamino)uracil + NADP+ <=> 5-Amino-6-(5'-phosphoribosylamino)uracil + NADPH + H+ (R03458, EC 1.1.1.193). Catalysed by diaminohydroxyphosphoribosylaminopyrimidine deaminase / 5-amino-6-(5-phosphoribosylamino)uracil reductase: ribD.
4. 5-Amino-6-(5'-phospho-D-ribitylamino)uracil => 5-Amino-6-(1-D-ribitylamino)uracil. Reaction R07280.
5. New starting compound: D-Ribulose 5-phosphate => L-3,4-Dihydroxybutan-2-one 4-phosphate. D-Ribulose 5-phosphate <=> L-3,4-Dihydroxybutan-2-one 4-phosphate + Formate (R07281, EC 4.1.99.12). Catalysed by 3,4-dihydroxy 2-butanone 4-phosphate synthase / GTP cyclohydrolase II: ribBA.
6. 5-Amino-6-(1-D-ribitylamino)uracil + L-3,4-Dihydroxybutan-2-one 4-phosphate => 6,7-Dimethyl-8-(D-ribityl)lumazine. 5-Amino-6-(1-D-ribitylamino)uracil + L-3,4-Dihydroxybutan-2-one 4-phosphate <=> 6,7-Dimethyl-8-(D-ribityl)lumazine + 2 H2O + Orthophosphate (R04457, EC 2.5.1.78). Catalysed by 6,7-dimethyl-8-ribityllumazine synthase: ribE (RI844_19405).
7. 6,7-Dimethyl-8-(D-ribityl)lumazine => Riboflavin. Reaction R00066.
8. Riboflavin => FMN. Reaction R00549.
9. FMN => FAD. Reaction R00161.

## Further reactions
- Riboflavin => Reduced riboflavin. Reduced riboflavin + NADP+ <=> Riboflavin + NADPH + H+ (R05707, EC 1.5.1.41). Catalysed by NAD(P)H-flavin reductase: fre (RI844_12010).
- FMN => Reduced FMN. Reduced FMN + NAD+ <=> FMN + NADH + H+ (R05705, EC 1.5.1.41). Catalysed by NAD(P)H-flavin reductase: fre.
- Reduced FMN => Dimethylbenzimidazole. Reduced FMN + Oxygen <=> Dimethylbenzimidazole + D-Erythrose 4-phosphate + H2O (R09083, EC 1.13.11.79). Catalysed by 5,6-dimethylbenzimidazole synthase: bluB (RI844_12665).
- Riboflavin => Reduced riboflavin. Reduced riboflavin + NAD+ <=> Riboflavin + NADH + H+ (R09750, EC 1.5.1.41). Catalysed by NAD(P)H-flavin reductase: fre.

## Modules complete in this genome
- Riboflavin biosynthesis, plants and bacteria, GTP => riboflavin/FMN/FAD (M00125)
